N-acetylneuraminate metabolism in Ictalurus punctatus

Class: Amino-sugar metabolism. Proteins placed by automatic annotation (unreviewed entries).

Member: N-acylneuraminate cytidylyltransferase (EC 2.7.7.43). Genes: LOC108260153 (A0A2D0QAJ1), cmasa (A0A2D0T696)
  an N-acylneuraminate + CTP = a CMP-N-acyl-beta-neuraminate + diphosphate [RHEA:11344]
Member: CMP-N-acetylneuraminate monooxygenase (EC 1.14.18.2). Genes: cmah (A0A2D0T3T8)
  CMP-N-acetyl-beta-neuraminate + 2 Fe(II)-[cytochrome b5] + O2 + 2 H(+) = CMP-N-glycoloyl-beta-neuraminate + 2 Fe(III)-[cytochrome b5] + H2O [RHEA:16145]
